Organism: Chlamydomonas reinhardtii
Source: MapMan bin assignment (PLAZA 5.0)

Genes assigned to this bin (1):
- CHLRE_03g165700v5 (uncharacterized protein)

MapMan bin: Carbohydrate metabolism > fermentation > acetic acid biosynthesis > pyruvate decarboxylase (PDC)
Identifier: 3.11.1.1
Parent bin: Carbohydrate metabolism > fermentation > acetic acid biosynthesis
